# O-Antigen nucleotide sugar biosynthesis - Corynebacterium freneyi
KEGG pathway cfy00541
Organism: Corynebacterium freneyi (Prokaryotes > Bacteria > Actinomycetota > Corynebacterium)
Genes are placed on KEGG's reference pathway by orthology. The organism may not use every step.
Class: Metabolism > Glycan biosynthesis and metabolism

The O-antigen is a repetitive glycan polymer with a repeat unit of two to six sugar residues, and comprises the outermost and immunogenic domain of the lipopolysaccharide (map00540). Most of the sugar residues are derived from nucleotide sugars and the genes for their biosynthesis seem to be well conserved among Gram-negative bacterial species. They include UDP-sugars synthesized from Glc-1P via UDP-Glc or from GlcNAc-1P via UDP-GlcNAc, GDP-sugars synthesized from Fru-6P via GDP-Man, and dTDP-sugars and CDP-sugars synthesized from Glc-1P via dTDP-Glc and CDP-Glc, respectively. CMP-sugars are also synthesized from UDP-GlcNAc. The O-antigen nucleotide sugar biosynthesis genes often form gene clusters with glycosyltransferase genes and other processing genes such as for translocation and polymerization.

dTDP-L-Rha biosynthesis, Glc-1P => dTDP-L-Rha (module M00793, complete in this genome)
(1) D-Glucose 1-phosphate => dTDP-glucose. dTTP + D-Glucose 1-phosphate <=> Diphosphate + dTDP-glucose (R02328, EC 2.7.7.24). Catalysed by glucose-1-phosphate thymidylyltransferase: rfbA (I6L56_09805).
(2) dTDP-glucose => dTDP-4-oxo-6-deoxy-D-glucose. dTDP-glucose <=> dTDP-4-oxo-6-deoxy-D-glucose + H2O (R06513, EC 4.2.1.46). Catalysed by dTDP-glucose 4,6-dehydratase: I6L56_09795.
(3) dTDP-4-oxo-6-deoxy-D-glucose <=> dTDP-4-dehydro-beta-L-rhamnose (R06514, EC 5.1.3.13). Catalysed by dTDP-4-dehydrorhamnose 3,5-epimerase: I6L56_09800.
(4) dTDP-4-dehydro-beta-L-rhamnose => dTDP-L-rhamnose. dTDP-L-rhamnose + NADP+ <=> dTDP-4-dehydro-beta-L-rhamnose + NADPH + H+ (R02777, EC 1.1.1.133). Catalysed by dTDP-4-dehydrorhamnose reductase: rfbD (I6L56_10940).

Further reactions
UDP-glucose => UDP-glucuronate. UDP-glucose + H2O + 2 NAD+ <=> UDP-glucuronate + 2 NADH + 2 H+ (R00286, EC 1.1.1.22). Catalysed by UDPglucose 6-dehydrogenase: I6L56_07790.
D-Mannose 1-phosphate <=> GDP-mannose. GTP + D-Mannose 1-phosphate <=> Diphosphate + GDP-mannose (R00885, EC 2.7.7.13). Catalysed by mannose-1-phosphate guanylyltransferase: I6L56_10955.
D-Glucose 1-phosphate <=> UDP-glucose. UTP + D-Glucose 1-phosphate <=> Diphosphate + UDP-glucose (R00289, EC 2.7.7.9). Catalysed by UTP--glucose-1-phosphate uridylyltransferase: I6L56_06035.
N-Acetyl-alpha-D-glucosamine 1-phosphate => UDP-N-acetyl-alpha-D-glucosamine. UTP + N-Acetyl-alpha-D-glucosamine 1-phosphate <=> Diphosphate + UDP-N-acetyl-alpha-D-glucosamine (R00416, EC 2.7.7.23). Catalysed by bifunctional UDP-N-acetylglucosamine pyrophosphorylase / glucosamine-1-phosphate N-acetyltransferase: glmU (I6L56_05475).

Compounds on the reference map, across all species
UDP-glucose; UDP-N-acetyl-alpha-D-glucosamine; UDP-alpha-D-galactose; D-Fructose 6-phosphate; GDP-mannose; D-Glucose 1-phosphate; CMP-N-acetylneuraminate; UDP-glucuronate; UDP-N-acetyl-D-galactosamine; N-Acetylneuraminate; D-Mannose 6-phosphate; GDP-L-fucose; CDP-glucose; UDP-D-galacturonate; D-Mannose 1-phosphate; N-Acetyl-D-mannosamine; dTDP-4-dehydro-beta-L-rhamnose; dTDP-glucose; UDP-N-acetyl-D-mannosamine; CDP-4-dehydro-6-deoxy-D-glucose; GDP-4-dehydro-6-deoxy-D-mannose; CDP-abequose; UDP-L-iduronate; GDP-6-deoxy-D-talose; GDP-6-deoxy-D-mannose; dTDP-6-deoxy-beta-L-talose; dTDP-L-rhamnose; CDP-3,6-dideoxy-D-glucose; CDP-3,6-dideoxy-D-mannose; UDP-alpha-D-galactofuranose; dTDP-4-amino-4,6-dideoxy-D-glucose; CDP-4-dehydro-3,6-dideoxy-D-glucose; dTDP-4-amino-4,6-dideoxy-D-galactose; N-Acetyl-alpha-D-glucosamine 1-phosphate; UDP-N-acetyl-2-amino-2-deoxy-D-glucuronate; UDP-2-acetamido-4-dehydro-2,6-dideoxyglucose; UDP-2-acetamido-4-amino-2,4,6-trideoxy-alpha-D-glucose; dTDP-4-acetamido-4,6-dideoxy-D-glucose; UDP-N-acetyl-D-mannosaminouronate; dTDP-D-fucose; dTDP-4-oxo-6-deoxy-D-glucose; dTDP-3-oxo-6-deoxy-D-glucose; dTDP-3-amino-3,6-dideoxy-D-glucose; UDP-N-acetyl-D-galactosaminuronic acid; CDP-4-dehydro-3,6-dideoxy-D-glucose epimer; CDP-ascarylose; UDP-2,3-diacetamido-2,3-dideoxy-alpha-D-glucuronate; UDP-2,3-diacetamido-2,3-dideoxy-alpha-D-mannuronate; UDP-2-acetamido-2,6-dideoxy-beta-L-arabino-hexos-4-ulose; dTDP-3-amino-3,6-dideoxy-alpha-D-galactopyranose; dTDP-3-dehydro-6-deoxy-alpha-D-galactopyranose; UDP-4-amino-4,6-dideoxy-N-acetyl-beta-L-altrosamine; UDP-2,4-bis(acetamido)-2,4,6-trideoxy-beta-L-altropyranose; 2,4-Bis(acetamido)-2,4,6-trideoxy-beta-L-altropyranose; Pseudaminic acid; CMP-pseudaminic acid; dTDP-3-acetamido-3,6-dideoxy-alpha-D-galactopyranose; UDP-2-acetamido-3-amino-2,3-dideoxy-alpha-D-glucuronate; UDP-2-acetamido-2-deoxy-alpha-D-ribo-hex-3-uluronate; dTDP-4-acetamido-4,6-dideoxy-alpha-D-galactose; GDP-4-dehydro-3,6-dideoxy-alpha-D-mannose; GDP-beta-L-colitose; GDP-4-amino-4,6-dideoxy-alpha-D-mannose; GDP-4-acetamido-4,6-dideoxy-alpha-D-mannose; dTDP-alpha-D-fucofuranose; UDP-2-acetamido-2,6-dideoxy-beta-L-talose; UDP-2-acetamido-2,6-dideoxy-beta-L-lyxo-4-hexulose; UDP-N-acetyl-beta-L-fucosamine; UDP-2-acetamido-2-deoxy-alpha-D-galacturonamide; UDP-2,3-dideoxy-2-acetamido-3-acetamidino-alpha-D-mannuronic acid; UDP-2-acetamido-4-(D-alanylamino)-2,4,6-trideoxy-alpha-D-glucopyranose; UDP-2-acetamido-4-(D-alanylamino)-2,4,6-trideoxy-alpha-D-mannopyranose; 2-Acetamido-4-(D-alanylamino)-2,4,6-trideoxy-D-mannopyranose; 5-N-Acetyl-7-N-(D-alanyl)-legionaminic acid; CMP-5-N-acetyl-7-N-(D-alanyl)-legionaminic acid; UDP-2,4-diacetamido-2,4,6-trideoxy-beta-L-idose; UDP-2,4-diacetamido-2,4,6-trideoxy-beta-L-gulose; 2,4-Diacetamido-2,4,6-trideoxy-beta-L-gulose; 5,7-Diacetamido-3,5,7,9-tetradeoxy-L-glycero-D-galacto-non-2-ulosonic acid; CMP-5,7-diacetamido-3,5,7,9-tetradeoxy-L-glycero-D-galacto-non-2-ulosonic acid; dTDP-3-acetamido-3,6-dideoxy-alpha-D-glucose; UDP-2-acetamido-2,6-dideoxy-beta-L-mannose; UDP-2-acetamido-2,6-dideoxy-beta-L-glucose; UDP-2-acetamido-2,6-dideoxy-alpha-D-galactose; UDP-2-acetamido-2,6-dideoxy-alpha-D-glucose; UDP-2,6-dideoxy-2-acetamidino-beta-L-galactose; UDP-4-amino-4,6-dideoxy-N-acetyl-beta-L-idosamine; GDP-N-formyl-alpha-D-perosamine; UDP-2-acetamido-4-amino-2,4,6-trideoxy-D-galactose; UDP-2-acetamido-2-deoxy-L-altruronic acid

Modules complete in this genome
dTDP-L-Rha biosynthesis, Glc-1P => dTDP-L-Rha (M00793)

Related pathways
Amino sugar and nucleotide sugar metabolism
